Organism: Endozoicomonas numazuensis. Proteins placed by automatic annotation (unreviewed entries).

Sub-pathway: chorismate from D-erythrose 4-phosphate and phosphoenolpyruvate
Step 1 of 7: 3-deoxy-7-phosphoheptulonate synthase (EC 2.5.1.54). Genes: GZ78_22900 (A0A081NCE6)
  D-erythrose 4-phosphate + phosphoenolpyruvate + H2O = 7-phospho-2-dehydro-3-deoxy-D-arabino-heptonate + phosphate [RHEA:14717]
Step 2 of 7: 3-dehydroquinate synthase (EC 4.2.3.4). Genes: aroB (GZ78_02435, A0A081NKF7)
  7-phospho-2-dehydro-3-deoxy-D-arabino-heptonate = 3-dehydroquinate + phosphate [RHEA:21968]
Step 3 of 7: 3-dehydroquinate dehydratase (EC 4.2.1.10). Genes: aroQ (GZ78_02365, A0A081NKE4)
  3-dehydroquinate = 3-dehydroshikimate + H2O [RHEA:21096]
Step 4 of 7: shikimate dehydrogenase (NADP(+)) (EC 1.1.1.25). Genes: aroE (GZ78_22570, A0A081NDU1)
  shikimate + NADP(+) = 3-dehydroshikimate + NADPH + H(+) [RHEA:17737]
Step 5 of 7: shikimate kinase (EC 2.7.1.71). Genes: aroK (GZ78_16900, A0A081NG80), aroK (GZ78_02440, A0A081NKF8)
  shikimate + ATP = 3-phosphoshikimate + ADP + H(+) [RHEA:13121]
Step 6 of 7: 3-phosphoshikimate 1-carboxyvinyltransferase (EC 2.5.1.19). Genes: aroA (GZ78_18870, A0A081NE81), aroA (GZ78_08740, A0A081NH35)
  3-phosphoshikimate + phosphoenolpyruvate = 5-O-(1-carboxyvinyl)-3-phosphoshikimate + phosphate [RHEA:21256]
Step 7 of 7: chorismate synthase (EC 4.2.3.5). Genes: aroC (GZ78_26630, A0A081N3V4)
  5-O-(1-carboxyvinyl)-3-phosphoshikimate = chorismate + phosphate [RHEA:21020]

Pathway: chorismate biosynthesis (metabolic intermediate biosynthesis) in Endozoicomonas numazuensis.
